Pathway: Vitamin B6 metabolism - Naumovozyma dairenensis
KEGG pathway ndi00750
Organism: Naumovozyma dairenensis (Eukaryotes > Fungi > Ascomycetes > Saccharomycetes)
The steps and any description are KEGG's general ones. This genome's genes are matched to them by orthology.
Class: Metabolism > Metabolism of cofactors and vitamins

## Reactions
* 2-Oxo-3-hydroxy-4-phosphobutanoate <=> O-Phospho-4-hydroxy-L-threonine. O-Phospho-4-hydroxy-L-threonine + 2-Oxoglutarate <=> 2-Oxo-3-hydroxy-4-phosphobutanoate + L-Glutamate (R05085, EC 2.6.1.52). Catalysed by phosphoserine aminotransferase: NDAI0D02690 (NDAI_0D02690).
* Pyridoxine phosphate => Pyridoxal phosphate. Pyridoxine phosphate + Oxygen <=> Hydrogen peroxide + Pyridoxal phosphate (R00278, EC 1.4.3.5). Catalysed by pyridoxamine 5'-phosphate oxidase: NDAI0A06410 (NDAI_0A06410), NDAI0D03840 (NDAI_0D03840).
* O-Phospho-4-hydroxy-L-threonine => 4-Hydroxy-L-threonine. O-Phospho-4-hydroxy-L-threonine + H2O <=> 4-Hydroxy-L-threonine + Orthophosphate (R05086, EC 4.2.3.1). Catalysed by threonine synthase: NDAI0I00480 (NDAI_0I00480).
* Pyridoxine <=> Pyridoxal. Pyridoxine + NADP+ <=> Pyridoxal + NADPH + H+ (R01708, EC 1.1.1.65). Catalysed by pyridoxine 4-dehydrogenase: NDAI0A04610 (NDAI_0A04610).
* Pyridoxal => Pyridoxal phosphate. ATP + Pyridoxal <=> ADP + Pyridoxal phosphate (R00174, EC 2.7.1.35). Catalysed by pyridoxine kinase: NDAI0G00390 (NDAI_0G00390), NDAI0K01570 (NDAI_0K01570).
* Pyridoxine <=> Pyridoxal. Pyridoxine + Oxygen <=> Pyridoxal + Hydrogen peroxide (R01711, EC 1.4.3.5). Catalysed by pyridoxamine 5'-phosphate oxidase: NDAI0A06410, NDAI0D03840.
* Pyridoxine => Pyridoxine phosphate. ATP + Pyridoxine <=> ADP + Pyridoxine phosphate (R01909, EC 2.7.1.35). Catalysed by pyridoxine kinase: NDAI0G00390, NDAI0K01570.
* Pyridoxamine phosphate => Pyridoxal phosphate. Pyridoxamine phosphate + H2O + Oxygen <=> Pyridoxal phosphate + Ammonia + Hydrogen peroxide (R00277, EC 1.4.3.5). Catalysed by pyridoxamine 5'-phosphate oxidase: NDAI0A06410, NDAI0D03840.
* Pyridoxamine <=> Pyridoxal. Pyridoxamine + H2O + Oxygen <=> Pyridoxal + Ammonia + Hydrogen peroxide (R01710, EC 1.4.3.5). Catalysed by pyridoxamine 5'-phosphate oxidase: NDAI0A06410, NDAI0D03840.
* Pyridoxamine => Pyridoxamine phosphate. ATP + Pyridoxamine <=> ADP + Pyridoxamine phosphate (R02493, EC 2.7.1.35). Catalysed by pyridoxine kinase: NDAI0G00390, NDAI0K01570.
